# RNA biosynthesis > transcriptional regulation > AP2/ERF  transcription factor superfamily > transcription factor (AP2)

Organism: Punica granatum
Source: MapMan bin assignment (PLAZA 5.0)

Genes assigned to this bin (17):
- PGR004G0013
- PGR004G1724
- PGR004G2854
- PGR031G0323
- PGR031G0544
- PGR044G0437
- PGR044G0949
- PGR102G1014
- PGR102G1076
- PGR102G1415
- PGR102G1896
- PGR102G2138
- PGR102G2349
- PGR119G0293
- PGR119G1846
- PGR142G2176
- PGR142G3624

Identifier: 15.5.7.3
Parent bin: RNA biosynthesis > transcriptional regulation > AP2/ERF  transcription factor superfamily
